Organism: Secale cereale
Source: MapMan bin assignment (PLAZA 5.0)

Genes assigned to this bin (1):
- GWHGASIY026278

MapMan bin: RNA processing > RNA modification > N6-threonylcarbamoylation > tRNA adenine-N6-methyltransferase
Identifier: 16.5.2.4
Parent bin: RNA processing > RNA modification > N6-threonylcarbamoylation
